Organism: Halococcus morrhuae DSM 1307. Proteins placed by automatic annotation (unreviewed entries).

Sub-pathway: S-adenosyl-L-methionine from L-methionine
Step 1 of 1: methionine adenosyltransferase (EC 2.5.1.6). Genes: mat (C448_11261, M0M990)
  L-methionine + ATP + H2O = S-adenosyl-L-methionine + phosphate + diphosphate [RHEA:21080]

Pathway: S-adenosyl-L-methionine biosynthesis (amino-acid biosynthesis) in Halococcus morrhuae DSM 1307.
